Organism: Mus musculus (translated from human by orthology)
Modification: phosphorylation

Substrates and sites (the sources may list a subunit or partner of the modifying enzyme):
1. Smad1: Ser462 [HPRD, KEA, PhosphoSite, SIGNOR, phosphoELM; PMID 10085121, 9136927, 9335504, 9748228]; Ser463 [HPRD, KEA, PhosphoSite, SIGNOR, phosphoELM; PMID 10085121, 9136927, 9335504, 9748228]; Ser465 [BEL-Large-Corpus, HPRD, KEA, PhosphoSite, SIGNOR, phosphoELM; PMID 10085121, 9136927, 9335504, 9748228, 11792802, 15212693]
2. Smad2: Ser464 [HPRD, PhosphoSite, phosphoELM; PMID 9136927]; Ser465 [HPRD, PhosphoSite, phosphoELM; PMID 9136927]; Ser467 [HPRD, PhosphoSite, phosphoELM; PMID 9136927]
3. Stambp: Ser2 [HPRD, KEA, PhosphoSite, SIGNOR, phosphoELM; PMID 11483516]; Ser48 [HPRD, KEA, PhosphoSite, SIGNOR, phosphoELM; PMID 11483516]; Ser243 [HPRD, KEA, PhosphoSite, SIGNOR, phosphoELM; PMID 11483516]

Enzyme: Bmpr1b
Protein name: Bone morphogenetic protein receptor type-1B